Target: Ddit3
Organism: Mus musculus (translated from human by orthology)
Identifier: A0A2R8VHR8
Protein name: DDIT3 upstream open reading frame protein

Regulation collected from pathway and interaction resources:
- Mapk14 (Mitogen-activated protein kinase 14) activates Ddit3 [ACSN, Cui2007, HPRD, KEGG, NetworKIN, PhosphoPoint, PhosphoSite, SIGNOR, SPIKE, SignaLink3, Wang, iPTMnet, phosphoELM; PMID 11274345, 15140942, 15187187, 16393692, 19436832, 20506250, 21614932, 8650547, 17570479, 11163539, 11426938, 16189514, 23331499]
- Mapk11 (Mitogen-activated protein kinase 11) activates Ddit3 [ACSN, Cui2007, Wang; PMID 11274345, 15140942, 15187187, 16393692, 19436832, 20506250, 21614932]
- Mapk12 (Mitogen-activated protein kinase 12) activates Ddit3 [ACSN, Wang; PMID 11274345, 15140942, 15187187, 16393692, 19436832, 20506250, 21614932]
- Mapk13 (Mitogen-activated protein kinase 13) activates Ddit3 [ACSN, Wang; PMID 11274345, 15140942, 15187187, 16393692, 19436832, 20506250, 21614932]
- Atf4 (Cyclic AMP-dependent transcription factor ATF-4) activates Ddit3 [DIP, HINT, HPRD, IntAct, KEGG, Lit-BM-17, SPIKE; PMID 18330356, 20038797, 20102225, 12805554, 23661758, 16189514]
- Atf2 (Cyclic AMP-dependent transcription factor ATF-2) activates (majority of sources) or inhibits Ddit3 [IntAct, KEGG, Wang; PMID 20102225, 23661758]
- Csnk2a1 (Casein kinase II subunit alpha) inhibits Ddit3 [HPRD, PhosphoNetworks, PhosphoPoint, PhosphoSite, SIGNOR, iPTMnet, phosphoELM; PMID 12876286, 27650555]
- Trib3 (Tribbles homolog 3) acts on Ddit3 [HINT, HPRD, InnateDB, PhosphoPoint; PMID 15775988, 17872950]
- Csnk2a2 (Casein kinase II subunit alpha') acts on Ddit3 [HPRD, PhosphoPoint, PhosphoSite, phosphoELM; PMID 12876286]
- Mapk1 (Mitogen-activated protein kinase 1) acts on Ddit3 [phosphoELM; PMID 8650547]
- Mapkapk2 (MAP kinase-activated protein kinase 2) acts on Ddit3 [phosphoELM; PMID 8650547]
- Prkaa1 (5'-AMP-activated protein kinase catalytic subunit alpha-1) inhibits Ddit3 [PhosphoSite, REACH, SIGNOR, Sparser; PMID 27650555]
- Signalling regulators without a cited paper, each activates Ddit3: Fosb, Il6 [Wang]
- Signalling regulators without a cited paper, each inhibits Ddit3: Hdac3, Max, Myc, Zbtb17 [Wang]
- Atf4 (Cyclic AMP-dependent transcription factor ATF-4) induces transcription of Ddit3 [ARACNe-GTEx, DoRothEA-A, ExTRI, GEREDB, GOA, HOCOMOCO, JASPAR, KEGG, KEGG-MEDICUS, NTNU.Curated, SIGNOR, TRRUST, DoRothEA confidence A; PMID 10085237, 12082616, 12083523, 15775988, 16006626, 16246168, 17276738, 17455323, 17726049, 18940792, 20020050, 20732869, 21044953, 21966512, 22691366, 22802018, 24939851, 31226023]
- Atf2 (Cyclic AMP-dependent transcription factor ATF-2) induces transcription of Ddit3 [ExTRI, FANTOM4, GEREDB, KEGG, DoRothEA confidence D; PMID 10982836, 14630918, 17267404, 18396163]
- Atf3 (Cyclic AMP-dependent transcription factor ATF-3) induces transcription of Ddit3 [ARACNe-GTEx, ExTRI, GOA, NTNU.Curated, TRRUST, DoRothEA confidence A; PMID 10085237, 14729979, 22753726, 9343434]
- Cebpb (CCAAT/enhancer-binding protein beta) induces transcription of Ddit3 [ENCODE-proximal, ExTRI, NTNU.Curated, TRRUST, DoRothEA confidence D; PMID 10085237, 16757577, 8051100, 8662954]
- Cebpg (CCAAT/enhancer-binding protein gamma) induces transcription of Ddit3 [ExTRI, NTNU.Curated; PMID 12069855, 12082616, 15781252]
- Jun (Transcription factor Jun) induces transcription of Ddit3 [ARACNe-GTEx, ENCODE-proximal, ExTRI, FANTOM4, SIGNOR, TFactS, TRRUST, DoRothEA confidence A; PMID 12069855, 19299913, 22622069]
- Atf6 (Cyclic AMP-dependent transcription factor ATF-6 alpha) induces transcription of Ddit3 [DoRothEA-A, KEGG, KEGG-MEDICUS, SIGNOR, TRRUST, DoRothEA confidence A; PMID 17455323, 31226023]
- Cebpd (CCAAT/enhancer-binding protein delta) activates (majority of sources) or inhibits Ddit3 [ExTRI, NTNU.Curated, TRRUST, DoRothEA confidence D; PMID 20971808, 22347430]
- Myc (Myc proto-oncogene protein) represses transcription of Ddit3 [ExTRI, HTRI, HTRIdb, NTNU.Curated, DoRothEA confidence D; PMID 15021909, 18483244]
- Nfe2l2 (Nuclear factor erythroid 2-related factor 2) induces transcription of Ddit3 [ExTRI, GOA, NTNU.Curated; PMID 14978030, 22691366]
- Sp1 induces transcription of Ddit3 [ExTRI, FANTOM4, NTNU.Curated, TFactS, DoRothEA confidence D; PMID 17049495, 8702804]
- Atf5 (Cyclic AMP-dependent transcription factor ATF-5) induces transcription of Ddit3 [ExTRI, GEREDB, NTNU.Curated; PMID 20654631]
- Brca1 (Breast cancer type 1 susceptibility protein homolog) induces transcription of Ddit3 [TRRUST; PMID 21700680]
- Ddit3 (DDIT3 upstream open reading frame protein) represses transcription of Ddit3 [ExTRI, NTNU.Curated; PMID 8662954]
- Ddit3 (DNA damage-inducible transcript 3 protein) represses transcription of Ddit3 [ExTRI, NTNU.Curated; PMID 8662954]
- E2f1 (Transcription factor E2F1) represses transcription of Ddit3 [ExTRI, NTNU.Curated, TRRUST, DoRothEA confidence D; PMID 20971808]
- Esr1 (Estrogen receptor) induces transcription of Ddit3 [NTNU.Curated; PMID 11121490]
- Ets1 (Protein C-ets-1) induces transcription of Ddit3 [ExTRI, NTNU.Curated, PAZAR, DoRothEA confidence D; PMID 10510472]
- Fli1 (Friend leukemia integration 1 transcription factor) induces transcription of Ddit3 [ExTRI, GEREDB, NTNU.Curated; PMID 10510472]
- Fos (Protein c-Fos) induces transcription of Ddit3 [FANTOM4, JASPAR, PAZAR, TRRUST, DoRothEA confidence A; PMID 20188076]
- Foxo3 (Forkhead box protein O3) induces transcription of Ddit3 [HTRI, HTRIdb, DoRothEA confidence D; PMID 18226221]
- Fus (RNA-binding protein FUS) induces transcription of Ddit3 [TRRUST; PMID 11162437]
- Jdp2 (Jun dimerization protein 2) represses transcription of Ddit3 [ExTRI, TRRUST, DoRothEA confidence D; PMID 18396163]
- Max (Protein max) induces transcription of Ddit3 [HTRI, HTRIdb, DoRothEA confidence D; PMID 15021909]
- Nfkb1 (Nuclear factor NF-kappa-B p105 subunit) represses transcription of Ddit3 [ExTRI, NTNU.Curated; PMID 11360202]
- Nfya (Nuclear transcription factor Y subunit alpha) induces transcription of Ddit3 [FANTOM4, TRRUST, DoRothEA confidence A; PMID 20023394]
- Ppara (Peroxisome proliferator-activated receptor alpha) induces transcription of Ddit3 [ExTRI, NTNU.Curated; PMID 11948400]
- Rb1 (Retinoblastoma-associated protein) induces transcription of Ddit3 [TRRUST; PMID 20971808]
- Rela (Transcription factor p65) represses transcription of Ddit3 [ExTRI, NTNU.Curated; PMID 11360202]
- Tp53 (Cellular tumor antigen p53) induces transcription of Ddit3 [ExTRI, GEREDB, NTNU.Curated; PMID 8892753]
- Yy1 (Transcriptional repressor protein YY1) represses transcription of Ddit3 [ExTRI, NTNU.Curated; PMID 18694725]
- Znf804a (Zinc finger protein 804A) induces transcription of Ddit3 [SIGNOR; PMID 23434502]
- Phosphorylation at Ser15 by Csnk2a1 [HPRD, KEA, PhosphoNetworks, PhosphoSite, SIGNOR, phosphoELM; PMID 12876286]; Csnk2a2 [KEA; PMID 12876286]
- Binding partners, no direction known: Atf3 [HINT, HPRD, IntAct, Lit-BM-17, SPIKE; PMID 20102225, 29997244, 31467278, 33961781, 37398436, 8622660, 20211142, 23661758, 27107012, 32814053, 16189514]; Batf [DIP, HINT, HPRD, IntAct, Lit-BM-17, SPIKE; PMID 18330356, 20102225, 16189514, 23661758, 27107012]; Batf3 [HINT, HuRI, IntAct; PMID 20102225, 20211142, 23661758, 32296183]; Cebpa [HINT, IntAct; PMID 20102225, 27555288, 33961781, 23661758]; Cebpb [BioGRID, HINT, HPRD, InnateDB, MPPI; PMID 1547942, 12706815, 15775988, 20102225, 33961781, 8662954]; Cebpe [HINT, HPRD, InnateDB, Lit-BM-17; PMID 15588942]; Cebpg [HINT, HPRD, InnateDB, IntAct, SPIKE; PMID 12618752, 20102225, 33961781, 16189514, 20211142, 23661758]; Creb3 [IntAct, SPIKE; PMID 20102225, 23661758, 16189514]; Dbp [IntAct, Lit-BM-17; PMID 21988832, 23661758]; Ep300 [BioGRID, HINT, Lit-BM-17; PMID 24270407, 15286281, 17872950, 21988832]; Fos [HINT, HPRD, IntAct, Lit-BM-17, SPIKE; PMID 10523647, 20102225, 29997244, 31467278, 37398436, 23661758, 32814053, 16189514]; Fosl2 [HINT, HuRI, IntAct, SPIKE; PMID 20102225, 27107012, 32296183, 16189514]; Hlf [IntAct, SPIKE; PMID 20102225, 23661758, 16189514]; Hsd17b14 [HPRD, HuRI, IntAct, SPIKE; PMID 16189514, 27107012, 32296183]; Jun [HPRD, Lit-BM-17; PMID 10523647, 23661758]; Mcmbp [HPRD, HuRI, SPIKE; PMID 16189514, 17145710]; Nfil3 [IntAct, SPIKE; PMID 20102225, 23661758, 16189514]; Rps3a [HPRD, SPIKE; PMID 10713066, 16189514]; Spop [HPRD, SPIKE; PMID 16189514]; Tedc1 [DIP, HINT, IntAct, Lit-BM-17; PMID 18330356, 20562859, 33961781]